EMBL GEMs Luteimonas tolerans UM1: Glycine and Serine Metabolism
Organism: Luteimonas tolerans UM1
9 reactions and 8 genes.
The model file names no subsystems; reactions are grouped by the subsystem or pathway that their identifiers have in BiGG, VMH, KEGG or MetaCyc, so a group may be only a fragment of its pathway.

reaction | equation | compartment | EC | gene rule | PMID
D-serine dehydrogenase | NADP+ + D-Serine <-> 2-Aminomalonate semialdehyde + H+ + NADPH | cytosol | - | WP_076585608.1 | -
L-serine dehydrogenase | NADP+ + L-Serine <-> 2-Aminomalonate semialdehyde + H+ + NADPH | cytosol | 1.1.1.276 | WP_076585608.1 or WP_076585683.1 | -
Glycine hydroxymethyltransferase, reversible | L-Serine + 5,6,7,8-Tetrahydrofolate <-> Glycine + H2O + 5,10-Methylenetetrahydrofolate | cytosol | 2.1.2.1 | WP_076584606.1 | -
Glycine C-acetyltransferase | Acetyl-CoA + Glycine <-> L-2-Amino-3-oxobutanoate + CoA | cytosol | 2.3.1.37 | WP_076587207.1 | -
Glycerate kinase | ATP + (R)-Glycerate -> D-Glycerate 2-phosphate + ADP + H+ | cytosol | 2.7.1.31 | - | -
Phosphoglycerate dehydrogenase | 3-Phospho-D-glycerate + NAD+ -> 3-Phosphohydroxypyruvate + H+ + NADH | cytosol | 1.1.1.95 | WP_076588087.1 | -
Phosphoserine transaminase | 3-Phosphohydroxypyruvate + L-Glutamate -> 2-Oxoglutarate + O-Phospho-L-serine | cytosol | 2.6.1.52 | WP_076588291.1 | -
L-serine deaminase | L-Serine -> Ammonium + Pyruvate | cytosol | 4.3.1.19 | WP_076586912.1 | -
L-threonine dehydrogenase | NAD+ + L-Threonine -> L-2-Amino-3-oxobutanoate + H+ + NADH | cytosol | 1.1.1.103 | WP_076587205.1 | -